Organism: Burkholderia puraquae. Proteins placed by automatic annotation (unreviewed entries).

Sub-pathway: dTMP from thymine
Step 1 of 2: thymidine phosphorylase (EC 2.4.2.4); pyrimidine-nucleoside phosphorylase (EC 2.4.2.2). Genes: deoA (B7G54_35380, A0A1X1P667)
  thymidine + phosphate = 2-deoxy-alpha-D-ribose 1-phosphate + thymine [RHEA:16037]

Pathway: dTMP biosynthesis via salvage pathway (pyrimidine metabolism) in Burkholderia puraquae.
